Pathway: mTOR signaling pathway - Ptychodera flava
KEGG pathway pfll04150
Organism: Ptychodera flava (Eukaryotes > Animals > other Deuterostomes > Hemichordates)
Derived from the reference map by orthology, which does not show that the pathway is active here.
Class: Environmental Information Processing > Signal transduction

Interactions and regulation (reference wiring, genes placed by orthology):
- 139139971 [MIOS] group (139139971 [MIOS], 139148297 [SEH1], 139140438 [WDR24], 139147514 [WDR59], 139134742 [SEC13]) inhibits 139145534 [DEPDC5]/139135791 [NPRL2]/139152038 [NPRL3].
- 139145534 [DEPDC5]/139135791 [NPRL2]/139152038 [NPRL3] inhibits 139118348 [RRAGA_B].
- 139118348 [RRAGA_B] binds 139116057 [RRAGC_D]/139116092 [RRAGC_D].
- AMP activates 139139026 [PRKAA].
- 139139026 [PRKAA] activates the complex of 139150938 [TSC2] + 139139777 [TBC1D7] by phosphorylation.
- 139139026 [PRKAA] inhibits 139136838 [MTOR] by phosphorylation.
- The complex of 139150938 [TSC2] + 139139777 [TBC1D7] inhibits 139117111 [RHEB].
- 139117111 [RHEB] activates 139136838 [MTOR].
- 139136838 [MTOR] binds 139151685 [MLST8], 139152163 [TELO2], 139152012 [RAPTOR] and 139136873 [TTI1].
- 139136838 [MTOR] activates 139145411 [CLIP1], 139115076 [LPIN] and 139145798 [RPS6KB] by phosphorylation.
- 139136838 [MTOR] inhibits 139145505 [ULK2] and 139123273 [EIF4EBP1] by phosphorylation.
- 139152163 [TELO2] binds 139136873 [TTI1].
- 139123273 [EIF4EBP1] inhibits 139118912 [EIF4E]/139122742 [EIF4E].
- 139145798 [RPS6KB] activates 139117420 [EIF4B] and 139121105 [RP-S6e] by phosphorylation.
- The complex of 139138412 [STK11] + 139117407 [STRADA] + 139119306 [CAB39]/139119323 [CAB39] activates 139139026 [PRKAA] by phosphorylation.
- 139138530 [SLC38A9]/139138535 [SLC38A9] activates 139131706 [LAMTOR1] group (139131706 [LAMTOR1], 139151965 [LAMTOR2], 139123284 [LAMTOR3], 139118918 [LAMTOR4], 139135168 [LAMTOR5]).
- 139131706 [LAMTOR1] group activates the complex of 139118348 [RRAGA_B] + 139116057 [RRAGC_D]/139116092 [RRAGC_D].
- The complex of 139118348 [RRAGA_B] + 139116057 [RRAGC_D]/139116092 [RRAGC_D] activates 139136838 [MTOR].
- 139130149 [ATPeV1A] group (139130149 [ATPeV1A], 139120523 [ATPeV1B], 139139854 [ATPeV1C], 139149089 [ATPeV1D], 139115840 [ATPeV1E], 139115899 [ATPeV1E], 139115962 [ATPeV1E], 139116016 [ATPeV1E], 139126628 [ATPeV1F], 139127602 [ATPeV1F], 139152559 [ATPeV1G], 139115678 [ATPeV1H]) activates 139131706 [LAMTOR1] group.
- 139123079 [FNIP1] binds 139151550 [FLCN].
- The complex of 139151550 [FLCN] + 139123079 [FNIP1] activates the complex of 139118348 [RRAGA_B] + 139116057 [RRAGC_D]/139116092 [RRAGC_D].
- 139139254 [SKP2] inhibits 139118348 [RRAGA_B] by ubiquitination.
- 139143397 [WNT1] group (139143397 [WNT1], 139135727 [WNT2], 139143393 [WNT3], 139137097 [WNT4], 139135681 [WNT5], 139143398 [WNT6], 139121162 [WNT7], 139135678 [WNT7], 139122464 [WNT8], 139143395 [WNT9], 139143399 [WNT10], 139118719 [WNT11], 139135366 [WNT16]) activates the complex of 139144184 [FZD1_7] group (139144184 [FZD1_7], 139144226 [FZD1_7], 139141727 [FZD4], 139144188 [FZD5_8], 139144221 [FZD5_8], 139142548 [FZD9_10], 139142568 [FZD9_10]) + 139118940 [LRP5_6]/139142483 [LRP5_6]/139142491 [LRP5_6].
- The complex of 139144184 [FZD1_7] group + 139118940 [LRP5_6]/139142483 [LRP5_6]/139142491 [LRP5_6] activates 139137148 [DVL].
- 139137148 [DVL] inhibits 139127423 [GSK3B]/139127431 [GSK3B].
- 139127423 [GSK3B]/139127431 [GSK3B] activates the complex of 139150938 [TSC2] + 139139777 [TBC1D7] by phosphorylation.
- 139144184 [FZD1_7] group binds 139118940 [LRP5_6]/139142483 [LRP5_6]/139142491 [LRP5_6].
- 139134034 [DEPTOR] inhibits 139136838 [MTOR].
- 139123202 [PTEN] inhibits Phosphatidylinositol-3,4,5-trisphosphate by phosphorylation.
- Phosphatidylinositol-3,4,5-trisphosphate activates 139151721 [PDPK1].
- 139151721 [PDPK1] activates 139148878 [AKT]/139148942 [AKT] by phosphorylation.
- 139148878 [AKT]/139148942 [AKT] activates 139122686 [IKBKA]/139122900 [IKBKA].
- 139148878 [AKT]/139148942 [AKT] inhibits 139115860 [AKT1S1] and the complex of 139150938 [TSC2] + 139139777 [TBC1D7] by phosphorylation.
- 139115860 [AKT1S1] inhibits 139152012 [RAPTOR] and 139136838 [MTOR].
- 139122686 [IKBKA]/139122900 [IKBKA] activates 139136838 [MTOR] by phosphorylation.
- 139136838 [MTOR] binds 139138865 [RICTOR].
- 139136838 [MTOR] activates 139134553 [RHOA]/139142735 [RHOA] and 139150907 [PRKCA] by phosphorylation.
- 139138865 [RICTOR] binds 139114087 [MAPKAP1] and 139116436 [PRR5].
- 139118459 [INS]/139147789 [INS] activates 139121230 [INSR]/139121252 [INSR].
- 139121230 [INSR]/139121252 [INSR] activates 139151217 [GRB2].
- 139151217 [GRB2] activates 139149271 [SOS].
- 139149271 [SOS] activates 139114706 [KRAS].
- 139114706 [KRAS] activates 139135365 [BRAF].
- 139135365 [BRAF] activates 139121855 [MAP2K1] by phosphorylation.
- 139121855 [MAP2K1] activates 139144904 [ERK]/139144921 [ERK] by phosphorylation.
- 139144904 [ERK]/139144921 [ERK] activates 139141723 [RPS6KA] by phosphorylation.
- 139144904 [ERK]/139144921 [ERK] inhibits the complex of 139150938 [TSC2] + 139139777 [TBC1D7] by phosphorylation.
- 139141723 [RPS6KA] inhibits the complex of 139150938 [TSC2] + 139139777 [TBC1D7] by phosphorylation.
- 139136552 [PIK3CA_B_D]/139136614 [PIK3CA_B_D]/139138885 [PIK3R1_2_3] activates Phosphatidylinositol-3,4,5-trisphosphate.
- 139136552 [PIK3CA_B_D]/139136614 [PIK3CA_B_D]/139138885 [PIK3R1_2_3] activates 139136838 [MTOR] by phosphorylation.

Genes:
- 139138131: large neutral amino acids transporter small subunit 1-like isoform X1 [K13780]
- 139147837: large neutral amino acids transporter small subunit 1-like [K13780]
- 139147911: Y+L amino acid transporter 2-like [K13780]
- 139148586: Y+L amino acid transporter 2-like [K13780]
- 139138530: neutral amino acid transporter 9-like isoform X1 [K14995]
- 139138535: sodium-coupled neutral amino acid transporter 9 homolog [K14995]
- 139130149: V-type proton ATPase catalytic subunit A isoform X1 [K02145; EC 7.1.2.2]
- 139120523: LOW QUALITY PROTEIN: V-type proton ATPase subunit B-like [K02147]
- 139139854: V-type proton ATPase subunit C 1-B-like [K02148]
- 139149089: V-type proton ATPase subunit D-like [K02149]
- 139115840: V-type proton ATPase subunit E-like [K02150]
- 139115899: V-type proton ATPase subunit E-like isoform X1 [K02150]
- 139115962: V-type proton ATPase subunit E-like isoform X1 [K02150]
- 139116016: V-type proton ATPase subunit E-like isoform X1 [K02150]
- 139126628: V-type proton ATPase subunit F-like [K02151]
- 139127602: V-type proton ATPase subunit F-like [K02151]
- 139152559: V-type proton ATPase subunit G-like [K02152]
- 139115678: V-type proton ATPase subunit H-like isoform X1 [K02144]
- 139131706: ragulator complex protein LAMTOR1-like [K20397]
- 139151965: ragulator complex protein LAMTOR2 [K20398]
- 139123284: ragulator complex protein LAMTOR3-A-like [K04370]
- 139118918: ragulator complex protein LAMTOR4-like [K20399]
- 139135168: ragulator complex protein LAMTOR5 homolog [K16344]
- 139151550: folliculin-like [K09594]
- 139123079: folliculin-interacting protein 1-like [K20400]
- 139118348: ras-related GTP-binding protein A [K16185]
- 139116057: ras-related GTP-binding protein C-like [K16186]
- 139116092: ras-related GTP-binding protein C-like isoform X1 [K16186]
- 139145480: cytosolic arginine sensor for mTORC1 subunit 2-like isoform X1 [K23081]
- 139139971: GATOR2 complex protein MIOS-like [K20407]
- 139148297: nucleoporin SEH1-like [K14299]
- 139140438: GATOR2 complex protein WDR24-like isoform X1 [K20408]
- 139147514: GATOR2 complex protein WDR59-like [K20409]
- 139134742: protein SEC13 homolog [K14004]
- 139145534: GATOR1 complex protein DEPDC5-like isoform X1 [K20404]
- 139135791: GATOR1 complex protein NPRL2-like [K20405]
- 139152038: GATOR1 complex protein NPRL3-like [K20406]
- 139139254: S-phase kinase-associated protein 2-like [K03875]
- 139152012: regulatory-associated protein of mTOR-like isoform X1 [K07204]
- 139115860: uncharacterized protein isoform X1 [K16184]
- 139136838: serine/threonine-protein kinase mTOR-like [K07203; EC 2.7.11.1]
- 139134034: DEP domain-containing mTOR-interacting protein-like isoform X1 [K20402]
- 139151685: target of rapamycin complex subunit lst8-like [K08266]
- 139152163: telomere length regulation protein TEL2 homolog isoform X1 [K11137]
- 139136873: TELO2-interacting protein 1 homolog isoform X1 [K20403]
- 139145411: CAP-Gly domain-containing linker protein 1-like isoform X1 [K10421]
- 139115076: phosphatidate phosphatase LPIN2-like isoform X1 [K15728; EC 3.1.3.4]
- 139145505: serine/threonine-protein kinase ULK2-like [K08269; EC 2.7.11.1]
- 139123273: eukaryotic translation initiation factor 4E-binding protein 1-like isoform X1 [K07205]
- 139118912: eukaryotic translation initiation factor 4E type 2-like isoform X1 [K03259]
- 139122742: eukaryotic translation initiation factor 4E-1A-like [K03259]
- 139145798: ribosomal protein S6 kinase beta-1-like [K04688; EC 2.7.11.1]
- 139117420: eukaryotic translation initiation factor 4B-like isoform X1 [K03258]
- 139121105: small ribosomal subunit protein eS6-like [K02991]
- 139117407: STE20-related kinase adapter protein alpha-like [K08271]
- 139138412: serine/threonine-protein kinase stk11-like isoform X1 [K07298; EC 2.7.11.1]
- 139119306: calcium-binding protein 39-like isoform X1 [K08272]
- 139119323: calcium-binding protein 39-like [K08272]
- 139139026: 5'-AMP-activated protein kinase catalytic subunit alpha-2-like [K07198; EC 2.7.11.31]
- 139150938: tuberin-like [K07207]
- 139139777: TBC1 domain family member 7-like isoform X1 [K20396]
- 139117111: GTP-binding protein Rheb-like [K07208]
- 139143397: protein Wnt-1-like [K03209]
- 139135727: protein Wnt-2b-A-like [K00182]
- 139143393: protein Wnt-3a-like [K00312]
- 139137097: protein Wnt-4-like [K00408]
- 139135681: protein Wnt-5b-like isoform X1 [K00444]
- 139143398: protein Wnt-6-like [K00445]
- 139121162: protein Wnt-7b-like isoform X1 [K00572]
- 139135678: protein Wnt-7b-like isoform X1 [K00572]
- 139122464: protein Wnt-8b-like [K00714]
- 139143395: protein Wnt-9a-like isoform X1 [K01064]
- 139143399: protein Wnt-10a-like [K01357]
- 139118719: protein Wnt-11-like [K01384]
- 139135366: protein Wnt-16-like [K01558]
- 139144184: LOW QUALITY PROTEIN: frizzled-2-like [K02432]
- 139144226: LOW QUALITY PROTEIN: frizzled-2-like [K02432]
- 139141727: frizzled-4-like [K02354]
- 139144188: LOW QUALITY PROTEIN: frizzled-5-like [K02375]
- 139144221: frizzled-5-like [K02375]
- 139142548: LOW QUALITY PROTEIN: frizzled-10-A-like [K02842]
- 139142568: LOW QUALITY PROTEIN: frizzled-10-B-like [K02842]
- 139118940: low-density lipoprotein receptor-related protein 6-like isoform X1 [K03068]
- 139142483: low-density lipoprotein receptor-related protein 6-like [K03068]
- 139142491: low-density lipoprotein receptor-related protein 6-like isoform X1 [K03068]
- 139137148: segment polarity protein dishevelled homolog DVL-3-like isoform X1 [K02353]
- 139127423: glycogen synthase kinase-3 beta-like [K03083; EC 2.7.11.26]
- 139127431: glycogen synthase kinase-3 beta-like [K03083; EC 2.7.11.26]
- 139118459: insulin-like peptide [K04526]
- 139147789: bombyxin B-2-like [K04526]
- 139121230: insulin-like peptide receptor [K04527; EC 2.7.10.1]
- 139121252: insulin-like peptide receptor [K04527; EC 2.7.10.1]
- 139151217: growth factor receptor-bound protein 2-like [K04364]
- 139149271: son of sevenless homolog 2-like [K03099]
- 139114706: GTPase NRas-like [K07827]
- 139135365: serine/threonine-protein kinase B-raf-like isoform X1 [K04365; EC 2.7.11.1]
- 139121855: dual specificity mitogen-activated protein kinase kinase 1-like [K04368; EC 2.7.12.2]
- 139144904: mitogen-activated protein kinase 1-like [K04371; EC 2.7.11.24]
- 139144921: mitogen-activated protein kinase 1-like [K04371; EC 2.7.11.24]
- 139141723: LOW QUALITY PROTEIN: ribosomal protein S6 kinase 2 beta-like [K04373; EC 2.7.11.1]
- 139138885: phosphatidylinositol 3-kinase regulatory subunit alpha-like isoform X1 [K02649]
- 139136552: phosphatidylinositol 4,5-bisphosphate 3-kinase catalytic subunit beta isoform-like [K00922; EC 2.7.1.153]
- 139136614: phosphatidylinositol 4,5-bisphosphate 3-kinase catalytic subunit alpha isoform-like [K00922; EC 2.7.1.153]
- 139123202: phosphatidylinositol 3,4,5-trisphosphate 3-phosphatase and dual-specificity protein phosphatase PTEN-like isoform X1 [K01110; EC 3.1.3.16, 3.1.3.48, 3.1.3.67]
- 139151721: 3-phosphoinositide-dependent protein kinase 1-like isoform X1 [K06276; EC 2.7.11.1]
- 139148878: LOW QUALITY PROTEIN: RAC-gamma serine/threonine-protein kinase-like [K04456; EC 2.7.11.1]
- 139148942: RAC-gamma serine/threonine-protein kinase-like isoform X1 [K04456; EC 2.7.11.1]
- 139122686: inhibitor of nuclear factor kappa-B kinase subunit alpha-like [K04467; EC 2.7.11.10]
- 139122900: inhibitor of nuclear factor kappa-B kinase subunit alpha-like [K04467; EC 2.7.11.10]
- 139114087: target of rapamycin complex 2 subunit MAPKAP1-like [K20410]
- 139138865: rapamycin-insensitive companion of mTOR-like isoform X1 [K08267]
- 139116436: proline-rich protein 5-like isoform X1 [K20411]
- 139134553: transforming protein RhoA [K04513]
- 139142735: uncharacterized protein [K04513]
- 139150907: protein kinase C alpha type-like isoform X1 [K02677; EC 2.7.11.13]
